A KEGG organism pathway
Organism: Aerococcus tenax (Prokaryotes > Bacteria > Bacilli > Aerococcus)
Derived from the reference map by orthology, which does not show that the pathway is active here.

Reactions:
* Indole-3-acetaldehyde => Indole-3-acetate. Indole-3-acetaldehyde + NAD+ + H2O <=> Indole-3-acetate + NADH + H+ (R02678, EC 1.2.1.3). Catalysed by aldehyde dehydrogenase (NAD+): DBT50_003770, DBT50_007145.
* (Indol-3-yl)acetamide => Indole-3-acetate. (Indol-3-yl)acetamide + H2O <=> Indole-3-acetate + Ammonia (R03096, EC 3.5.1.4). Catalysed by amidase: DBT50_007130.
* 2-Oxoadipate => Glutaryl-CoA. 2-Oxoadipate + CoA + NAD+ <=> Glutaryl-CoA + CO2 + NADH + H+ (R01933, EC 1.2.1.-). Catalysed by dihydrolipoyl dehydrogenase: lpdA (DBT50_0002770), lpdA (DBT50_008270).
* Glutaryl-CoA => Crotonoyl-CoA. Glutaryl-CoA + Electron-transferring flavoprotein <=> Crotonoyl-CoA + Reduced electron-transferring flavoprotein + CO2 (R02488, EC 1.3.8.6). Catalysed by glutaryl-CoA dehydrogenase: DBT50_0002725.
* Acetoacetyl-CoA => Acetyl-CoA. 2 Acetyl-CoA <=> CoA + Acetoacetyl-CoA (R00238, EC 2.3.1.9). Catalysed by acetyl-CoA C-acetyltransferase: DBT50_003645.
* 5-Hydroxyindoleacetaldehyde => 5-Hydroxyindoleacetate. 5-Hydroxyindoleacetaldehyde + NAD+ + H2O <=> 5-Hydroxyindoleacetate + H+ + NADH (R04903, EC 1.2.1.3). Catalysed by aldehyde dehydrogenase (NAD+): DBT50_003770, DBT50_007145.

This pathway is Tryptophan metabolism - Aerococcus tenax.
KEGG pathway atj00380
Class: Metabolism > Amino acid metabolism
